EMBL GEMs Rudaea cellulosilytica DSM 22992: NAD Metabolism
Organism: Rudaea cellulosilytica DSM 22992
5 reactions and 3 genes.
The model file names no subsystems; reactions are grouped by the subsystem or pathway that their identifiers have in BiGG, VMH, KEGG or MetaCyc, so a group may be only a fragment of its pathway.

1. Nicotinate-mononucleotide adenylyltransferase, EC 6.3.5.1
   ATP + Deamino-NAD+ + L-Glutamine + H2O → AMP + L-Glutamate + H+ + NAD+ + Diphosphate  (cytosol)
   Genes: WP_018971491.1

2. Nicotinamide ribonucleotide phosphohydrolase, EC 3.1.3.5
   H2O + NMN → Phosphate + N Ribosylnicotinamide C11H15N2O5  (cytosol)
   Genes: WP_018971493.1 or WP_083918967.1

3. Purine nucleoside phosphorylase, EC 2.4.2.1
   Phosphate + N Ribosylnicotinamide C11H15N2O5 ⇌ H+ + Nicotinamide + Alpha-D-Ribose 1-phosphate  (cytosol)

4. Nucleotide phosphatase, EC 2.4.2.1
   H+ + Nicotinate + Alpha-D-Ribose 1-phosphate → Phosphate + Nicotinate D-ribonucleoside  (cytosol)

5. Nicotinate D-ribonucleotide synthase (ATP), EC 2.7.1.173
   ATP + Nicotinate D-ribonucleoside → ADP + H+ + Nicotinate D-ribonucleotide  (cytosol)
   Genes: WP_018971493.1 or WP_083918967.1

Genes: WP_018971491.1, WP_018971493.1, WP_083918967.1